Phosphonate and phosphinate metabolism - Drosophila ananassae
KEGG pathway dan00440
Organism: Drosophila ananassae (Eukaryotes > Animals > Insects > Diptera)
Projected from a reference pathway through KEGG orthologs, so not all of it need apply to this organism.
Class: Metabolism > Metabolism of other amino acids

Natural products containing carbon-phosphorous bonds, so-called C-P compounds, are derivatives of phosphonate and phosphinate with substitution of alkyl group for hydrogen of phosphorus-hydrogen bonds. C-P compounds have been found in many organisms, but only protists and bacteria, mostly Actinobacteria, have biosynthetic capacity. A common reaction in the biosynthetic pathway is C-P bond forming reaction from phosphoenolpyruvate (PEP) to phosphonopyruvate (PnPy) catalyzed by PEP phosphomutase. 2-Aminoethylphosphonate (AEP) is the most abundant C-P compound in the natural world. AEP derivatives include phosphonoprotein, phosphonoglycan, and phosphonolipid. Other known C-P compounds are bioactive substances used in medicine (antibiotics) and agriculture (herbicide) such as fosfomycin, FR-33289, rhizocticin, and bialaphos.

## Reactions
2-Aminoethylphosphonate => CMP-2-aminoethylphosphonate. CTP + 2-Aminoethylphosphonate <=> Diphosphate + CMP-2-aminoethylphosphonate (R04247, EC 2.7.7.14). Catalysed by ethanolamine-phosphate cytidylyltransferase: Pect (6498372).
CMP-2-aminoethylphosphonate => Diacylglyceryl-2-aminoethylphosphonate. CMP-2-aminoethylphosphonate + 1,2-Diacyl-sn-glycerol <=> CMP + Diacylglyceryl-2-aminoethylphosphonate (R04920, EC 2.7.8.1). Catalysed by ethanolaminephosphotransferase: 6497073, 6505498.
N-Trimethyl-2-aminoethylphosphonate => CMP-N-trimethyl-2-aminoethylphosphonate. CTP + N-Trimethyl-2-aminoethylphosphonate <=> Diphosphate + CMP-N-trimethyl-2-aminoethylphosphonate (R02590, EC 2.7.7.15). Catalysed by choline-phosphate cytidylyltransferase: Pcyt1 (6507402), Pcyt2 (6507404).
